2041840.3 (emmamglass/ProbioticsAndWomensHealth): One carbon pool by folate
Organism: Galactobacillus timonensis
5 reactions and 5 genes.
The model file names no subsystems; reactions are grouped by the subsystem or pathway that their identifiers have in BiGG, VMH, KEGG or MetaCyc, so a group may be only a fragment of its pathway.
The model names genes by KEGG entries, such as ehl:EHLA_1099. These are probably homologs, not this organism's own genes.

reaction | equation | compartment | EC | gene rule | PMID
rxn32228_c: 5-Formyltetrahydrofolate Cyclo-Ligase | 5-Formyltetrahydrofolate + ATP → ADP + Phosphate + 5-10-Methenyltetrahydrofolate | cytosol | 6.3.3.2 | ehl:EHLA_1099 | -
rxn35246_c: Methenyltetrahydrofolate Cyclohydrolase | H+ + 10-Formyltetrahydrofolate ⇌ 5-10-Methenyltetrahydrofolate + H2O | cytosol | 3.5.4.9 | aqt:FN924_10405 | -
rxn32777_c: Methylenetetrahydrofolate Dehydrogenase (Nadp+) | NADPH + 5-10-Methenyltetrahydrofolate ⇌ NADP + 5-10-Methylenetetrahydrofolate | cytosol | 1.5.1.5 | aqt:FN924_10405 | -
rxn30128_c: 10-Formyltetrahydrofolate:L-methionyl-tRNA N-formyltransferase | 10-Formyltetrahydrofolate + L-Methionyl-tRNA ⇌ Tetrahydrofolate + N-Formylmethionyl-tRNA + H+ | cytosol | 2.1.2.9 | erl:AOC36_05980 or eat:EAT1b_2867 | -
rxn31923_c: Formate--Tetrahydrofolate Ligase | ATP + Formate + Tetrahydrofolate ⇌ ADP + Phosphate + 10-Formyltetrahydrofolate | cytosol | 6.3.4.3 | euc:EC1_00670 | -

Genes: erl:AOC36_05980, eat:EAT1b_2867, aqt:FN924_10405, ehl:EHLA_1099, euc:EC1_00670